Organism: Acetobacter vaccinii. Proteins placed by automatic annotation (unreviewed entries).

Sub-pathway: L-glutamate from L-proline
Step 2 of 2: L-glutamate gamma-semialdehyde dehydrogenase (EC 1.2.1.88); proline dehydrogenase (EC 1.5.5.2). Genes: putA (FLP30_09290, A0A5C1YNM6)
  L-glutamate 5-semialdehyde + NAD(+) + H2O = L-glutamate + NADH + 2 H(+) [RHEA:30235]
  L-proline + a quinone = (S)-1-pyrroline-5-carboxylate + a quinol + H(+) [RHEA:23784]

Pathway: L-proline degradation into L-glutamate (amino-acid degradation) in Acetobacter vaccinii.
